CRISPR-Cas system in Lentisphaeria bacterium

Genome GCA_022009855.1 (Other_Bacteria); 4 of 46 orthologous groups present.

- Cas2, CRISPR/Cas system-associated endoribonuclease Cas2 (COG1343): L6W00_15300 (UKI34614.1, 102 aa)
- Cas1, CRISPR-Cas system-associated integrase Cas1 (COG1518): L6W00_07370 (UKI33280.1, 301 aa)
- Csa3, CRISPR-associated protein Csa3, CARF domain (COG3415): L6W00_00840 (UKI32208.1, 175 aa), L6W00_03230 (UKI32599.1, 90 aa), L6W00_08445 (UKI33457.1, 94 aa), L6W00_09945 (UKI33708.1, 344 aa), L6W00_10185 (UKI33750.1, 226 aa), L6W00_16570 (UKI29671.1, 94 aa), L6W00_18125 (UKI29932.1, 162 aa), L6W00_18300 (UKI29962.1, 120 aa), L6W00_18855 (UKI30050.1, 111 aa), L6W00_20105 (UKI30253.1, 344 aa), L6W00_20145 (UKI30260.1, 344 aa), L6W00_22010 (UKI30584.1, 176 aa), L6W00_22250 (UKI30621.1, 226 aa), L6W00_27960 (UKI31551.1, 184 aa), L6W00_28020 (UKI31559.1, 94 aa)
- Cas9, CRISPR-Cas system type-II protein Cas9 (COG3513): L6W00_07380 (UKI33282.1, 375 aa), L6W00_07385 (UKI33283.1, 321 aa), L6W00_07390 (UKI33284.1, 211 aa)
Not found in this genome: Cas3 (COG1203), Csm5 (COG1332), Cmr4 (COG1336), Csm3 (COG1337), Cas10 (COG1353), Cmr1 (COG1367), Csm2 (COG1421), Cas4 (COG1468), Csx1 (COG1517), Csm4 (COG1567), Cas6 (COG1583), Cmr6 (COG1604), Cas5 (COG1688), Cmr3 (COG1769), Cas7 (COG1857), Cas3 (COG2254), Cmr5 (COG3337), Cas7 (COG3649), Csm6 (COG4006), Cas4 (COG4343), Cas6a (COG5551), Cas10d (COG5930), Cas12a (COG5931), Cas3f (COG5932), Cas5f (COG5933), Cas6e (COG5934), Cas6f (COG5935), Cas7f (COG5936), Cas8a4 (COG5937), Cas8b1 (COG5938), Cas8b2 (COG5939), Cas8b3 (COG5940), Cas8c (COG5941), Cas8e (COG5942), Cas8f (COG5943), Cas8g1 (COG5944), Csb1gr7 (COG5945), Csb5gr5 (COG5946), Csc1gr5 (COG5947), Csc2gr7 (COG5948), Cse2gr11 (COG5949), Csx10gr5 (COG5950)
